N(7)-methylguanine-tRNA biosynthesis in Comamonas serinivorans

Class: tRNA modification. Proteins placed by automatic annotation (unreviewed entries).

Member: tRNA (guanine(46)-N(7))-methyltransferase (EC 2.1.1.33). Genes: trmB (CCO03_15400, A0A1Y0EQE2)
  guanosine(46) in tRNA + S-adenosyl-L-methionine = N(7)-methylguanosine(46) in tRNA + S-adenosyl-L-homocysteine [RHEA:42708]
